unsaturated, even numbered fatty acid β-oxidation

Organism: Triticum urartu
Source: WheataCyc enzyme list, placed on PMN pathways by enzyme name (computationally predicted pathway/genome database)

Identifier: PWY-5138
Synonyms: fatty acid β-oxidation IV (unsaturated, even number)
Pathway class: Fatty Acid Degradation
Evidence in the reference record: computational

Summary (from the reference record of this pathway):
Some of the most prevalent fatty acids in lipid storage tissues, such as linoleate and α-linolenate, contain cis-double bonds on even-numbered carbons. When such fatty acids are processed by the first enzyme of the core β-oxidation pathway, short-chain acyl-CoA oxidase (see fatty acid β-oxidation II (peroxisome)), they are converted into a (2E,4Z)-2,4-dienoyl-CoA. This intermediate cannot proceed directly through the core β-oxidation pathway, and must be processed via either of two alternative routes. In the first route a (2E,4Z)-2,4-dienoyl-CoA enters the so called reductase/isomerase pathway, which involves the enzymes 2,4-dienoyl-CoA reductase and delta-3, delta2-enoyl-CoA isomerase. In this route the dienoyl-CoA is converted to a (2E)-2-enoyl-CoA, which can be processed further by the core β-oxidation pathway. Alternatively, a (2E,4Z)-2,4-dienoyl-CoA can be converted to a (2Z)-2-enoyl-CoA through one more cycle of core beta-oxidation pathway. A cis-2-enoyl-CoA cannot be completely degraded via the core β-oxidation pathway since its hydratation yields a 2,3,4-saturated (3R)-3-hydroxyacyl-CoA which is not a substrate for ENZRXN-12592. Thus, the D-3-hydroxyacyl-CoA enters the so called epimerase pathway that involves converting a 2,3,4-saturated (3R)-3-hydroxyacyl-CoA to a 2,3,4-saturated (3S)-3-hydroxyacyl-CoA by ENZRXN-12606. Alternatively, this conversion can be performed by two stereo-specific enoyl-CoA hydratases. The L-3-hydroxyacyl-CoA then returns to the core β-oxidation pathway for complete degradation. The ENZRXN-12609 and ENZRXN-12606 activities, together with two enzyme activities also found in the core β-oxidation pathway, namely ENZRXN-12601 (2-enoyl-CoA hydratase I) and ENZRXN-12592, are attributed to a single multifunctional protein (MFP). Studies in Cucumis sativus cotyledon suggested the epimerase pathway is much more effective than the reductase/isomerase pathway [PMID 1879422], whereas studies in Arabidopsis thaliana indicated that both pathways have a similar contribution [PMID 11080293].

Reaction steps:
1. a 2,3,4-saturated (3R)-3-hydroxyacyl-CoA <=> a 2,3,4-saturated (3S)-3-hydroxyacyl-CoA (EC 5.1.2.3; OHBUTYRYL-COA-EPIM-RXN)
   no enzyme is linked to this step in the database
2. a 2,3,4-saturated (3R)-3-hydroxyacyl-CoA => a (2E)-2-enoyl-CoA + H2O (EC 4.2.1.119; RXN-7699)
   enzyme: D-specific enoyl-CoA hydratase, encoded by TuG1812G0100003856.01, TuG1812G0100003859.01, TuG1812G0500003688.01, TuG1812G0600002080.01, TuG1812G0600002254.01, TuG1812G0200001413.01, TuG1812G0600003551.01
3. a (2E,4Z)-2,4-dienoyl-CoA + NADPH + H+ => a (3E)-3-enoyl-CoA + NADP+ (EC 1.3.1.124; RXN-7835)
   enzyme: 2,4-dienoyl-CoA reductase, encoded by TuG1812G0200004734.01, TuG1812G0700003075.01, TuG1812S0001097400.01
4. a (3E)-3-enoyl-CoA <=> a (2E)-2-enoyl-CoA (EC 5.3.3.8; RXN-7836)
   enzyme: enoyl-CoA isomerase, encoded by TuG1812G0600001311.01, TuG1812G0300000871.01, TuG1812G0300000984.01, TuG1812S0000417200.01, TuG1812S0000490200.01, TuG1812S0002173300.01, TuG1812S0002519000.01, TuG1812G0100000210.01, TuG1812G0100000211.01, TuG1812G0100001189.01, TuG1812G0100002696.01
5. a (2E)-2-enoyl-CoA + H2O <=> a 2,3,4-saturated (3S)-3-hydroxyacyl-CoA (EC 4.2.1.17; ENOYL-COA-HYDRAT-RXN)
   enzyme: enoyl-CoA hydratase, encoded by TuG1812G0600001311.01, TuG1812G0300000871.01, TuG1812G0300000984.01, TuG1812S0000490200.01, TuG1812S0002519000.01, TuG1812G0100001189.01, TuG1812G0100002696.01
   follows step 2

Genes (21): TuG1812G0100003856.01, TuG1812G0100003859.01, TuG1812G0500003688.01, TuG1812G0600002080.01, TuG1812G0600002254.01, TuG1812G0200001413.01, TuG1812G0600003551.01, TuG1812G0200004734.01, TuG1812G0700003075.01, TuG1812S0001097400.01, TuG1812G0600001311.01, TuG1812G0300000871.01, TuG1812G0300000984.01, TuG1812S0000417200.01, TuG1812S0000490200.01, TuG1812S0002173300.01, TuG1812S0002519000.01, TuG1812G0100000210.01, TuG1812G0100000211.01, TuG1812G0100001189.01, TuG1812G0100002696.01
